MapMan bin: Carbohydrate metabolism > starch metabolism > biosynthesis > starch synthase activities
Species: Digitaria exilis
Database: MapMan bin assignment (PLAZA 5.0)
Identifier: 3.2.2.4
Parent bin: Carbohydrate metabolism > starch metabolism > biosynthesis
Child terms with annotated genes: Carbohydrate metabolism > starch metabolism > biosynthesis > starch synthase activities > starch synthase (SSI) (2); Carbohydrate metabolism > starch metabolism > biosynthesis > starch synthase activities > starch synthase (SSII) (2); Carbohydrate metabolism > starch metabolism > biosynthesis > starch synthase activities > starch synthase (SSIII) (6); Carbohydrate metabolism > starch metabolism > biosynthesis > starch synthase activities > starch synthase (SSIV) (2); Carbohydrate metabolism > starch metabolism > biosynthesis > starch synthase activities > granule-bound starch (amylose) synthase (4); Carbohydrate metabolism > starch metabolism > biosynthesis > starch synthase activities > amylose biosynthesis regulatory scaffold protein (2)

Carbohydrate metabolism > starch metabolism > biosynthesis > starch synthase activities > starch synthase (SSI) (2):
Dexi4A01G0004380, Dexi4B01G0006490

Carbohydrate metabolism > starch metabolism > biosynthesis > starch synthase activities > starch synthase (SSII) (2):
Dexi9A01G0022580, Dexi9B01G0022030

Carbohydrate metabolism > starch metabolism > biosynthesis > starch synthase activities > starch synthase (SSIII) (6):
- Dexi3B01G0018490
- Dexi6A01G0006420
- Dexi6B01G0005840
- Dexi6B01G0005860
- Dexi7A01G0019340
- Dexi7B01G0020140

Carbohydrate metabolism > starch metabolism > biosynthesis > starch synthase activities > starch synthase (SSIV) (2):
Dexi3A01G0018050 Dexi3B01G0018490

Carbohydrate metabolism > starch metabolism > biosynthesis > starch synthase activities > granule-bound starch (amylose) synthase (4):
- Dexi2A01G0010490
- Dexi2B01G0009840
- Dexi4A01G0002100
- Dexi4B01G0002240

Carbohydrate metabolism > starch metabolism > biosynthesis > starch synthase activities > amylose biosynthesis regulatory scaffold protein (2):
- Dexi1A01G0003330
- Dexi1B01G0003430
